A KEGG organism pathway
Organism: Python bivittatus (Burmese python) (Eukaryotes > Animals > Reptiles > Squamata)
The steps and any description are KEGG's general ones. This genome's genes are matched to them by orthology.

## Reaction sequence 1
1) C22970 => C22971. C22970 + H2O <=> C22971 + Hexadecanoic acid (R13398, EC 3.-.-.-). Catalysed by GPI inositol-deacylase: PGAP1 (103060523).
2) C22971 => C22963. C22971 + H2O <=> C22963 + Ethanolamine phosphate (R13399, EC 3.1.-.-). Catalysed by ethanolamine phosphate phosphodiesterase: MPPE1 (103058611).
3) C22963 => C22964. C22963 + H2O <=> C22964 + Unsaturated fatty acid (R13394, EC 3.1.1.-). Catalysed by post-GPI attachment to proteins factor 3: PGAP3 (103054716).
4) C22964 => C22965. C22964 + Stearoyl-CoA <=> C22965 + CoA (R13396, EC 2.3.1.-). Catalysed by post-GPI attachment to proteins factor 2: PGAP2 (103054271).

## Reaction sequence 2
1) 1-Phosphatidyl-D-myo-inositol => (GlcNAc)1 (Ino-P)1. UDP-N-acetyl-D-glucosamine + 1-Phosphatidyl-D-myo-inositol <=> UDP + G00143 (R05916, EC 2.4.1.198). Catalysed by phosphatidylinositol N-acetylglucosaminyltransferase subunit A: PIGA (103050199); phosphatidylinositol N-acetylglucosaminyltransferase subunit H: PIGH (103061160); phosphatidylinositol N-acetylglucosaminyltransferase subunit C: PIGC (103058325); phosphatidylinositol N-acetylglucosaminyltransferase subunit Q: PIGQ (103055330); phosphatidylinositol N-acetylglucosaminyltransferase subunit P: PIGP (103067832); phosphatidylinositol N-acetylglucosaminyltransferase subunit Y: PIGY (103049515).
2) (GlcNAc)1 (Ino-P)1 => (GlcN)1 (Ino-P)1. G00143 + H2O <=> G00144 + Acetate (R05917, EC 3.5.1.89). Catalysed by N-acetylglucosaminylphosphatidylinositol deacetylase: PIGL (103058331).
3) (GlcN)1 (Ino-P)1 => (GlcN)1 (Ino(acyl)-P)1. G00144 + Palmitoyl-CoA <=> G00145 + CoA (R05918, EC 2.3.-.-). Catalysed by glucosaminylphosphatidylinositol acyltransferase: PIGW (103050896).
4) (GlcN)1 (Ino(acyl)-P)1 => (GlcN)1 (Ino(acyl)-P)1 (Man)1. Dolichyl phosphate D-mannose + G00145 <=> Dolichyl phosphate + G00146 (R05919, EC 2.4.1.-). Catalysed by GPI mannosyltransferase 1 subunit X: PIGX (103051036).
5) (GlcN)1 (Ino(acyl)-P)1 (Man)1 <=> (GlcN)1 (Ino(acyl)-P)1 (Man)2. G00146 + Dolichyl phosphate D-mannose <=> G13128 + Dolichyl phosphate (R12350, EC 2.4.1.-). Catalysed by GPI mannosyltransferase 2: PIGV (103056067).
6) (GlcN)1 (Ino(acyl)-P)1 (Man)2 <=> (GlcN)1 (Ino(acyl)-P)1 (Man)2 (EtN)1 (P)1. G13128 + Phosphatidylethanolamine <=> G00148 + 1,2-Diacyl-sn-glycerol (R12351, EC 2.7.-.-). Catalysed by GPI ethanolamine phosphate transferase 1: PIGN (103066927).
7) (GlcN)1 (Ino(acyl)-P)1 (Man)2 (EtN)1 (P)1 => (GlcN)1 (Ino(acyl)-P)1 (Man)3 (EtN)1 (P)1. Dolichyl phosphate D-mannose + G00148 <=> Dolichyl phosphate + G00149 (R05922, EC 2.4.1.-). Catalysed by GPI mannosyltransferase 3: PIGB (103055935).
8) (GlcN)1 (Ino(acyl)-P)1 (Man)3 (EtN)1 (P)1 => (GlcN)1 (Ino(acyl)-P)1 (Man)3 (EtN)2 (P)2. Phosphatidylethanolamine + G00149 <=> 1,2-Diacyl-sn-glycerol + G13044 (R08107, EC 2.7.-.-). Catalysed by GPI ethanolamine phosphate transferase 2/3 subunit F: PIGF (103049357); GPI ethanolamine phosphate transferase 3 subunit O: PIGO (103050013).
9) (GlcN)1 (Ino(acyl)-P)1 (Man)3 (EtN)2 (P)2 => (GlcN)1 (Ino(acyl)-P)1 (Man)3 (EtN)3 (P)3. Phosphatidylethanolamine + G13044 <=> 1,2-Diacyl-sn-glycerol + G13152 (R12702, EC 2.7.-.-). Catalysed by GPI ethanolamine phosphate transferase 2/3 subunit F: PIGF; ethanolamine phosphate transferase 2 subunit G: PIGG (103067474).

## Further reactions
  (GlcN)1 (Ino-P)1 => 6-(alpha-D-glucosaminyl)-1D-myo-inositol. G00144 + H2O <=> 6-(alpha-D-glucosaminyl)-1D-myo-inositol + Phosphatidate (R06623, EC 3.1.4.50). Catalysed by glycosylphosphatidylinositol phospholipase D: GPLD1 (103063314).
  (GlcN)1 (Ino(acyl)-P)1 (Man)4 (EtN)1 (P)1 + Phosphatidylethanolamine => (GlcN)1 (Ino(acyl)-P)1 (Man)4 (EtN)2 (P)2. Phosphatidylethanolamine + G00140 <=> 1,2-Diacyl-sn-glycerol + G00141 (R05923, EC 2.7.-.-). Catalysed by GPI ethanolamine phosphate transferase 2/3 subunit F: PIGF; GPI ethanolamine phosphate transferase 3 subunit O: PIGO.
  (GlcN)1 (Ino(acyl)-P)1 (Man)4 (EtN)2 (P)2 + Phosphatidylethanolamine => (GlcN)1 (Ino(acyl)-P)1 (Man)4 (EtN)3 (P)3. Phosphatidylethanolamine + G00141 <=> 1,2-Diacyl-sn-glycerol + G00151 (R05924, EC 2.7.-.-). Catalysed by GPI ethanolamine phosphate transferase 2/3 subunit F: PIGF; ethanolamine phosphate transferase 2 subunit G: PIGG.
  C22972 => Hexadecanoic acid + C22966. C22972 + H2O <=> C22966 + Hexadecanoic acid (R12687, EC 3.-.-.-). Catalysed by GPI inositol-deacylase: PGAP1.
  C22966 => C22967. C22966 + H2O <=> C22967 + Unsaturated fatty acid (R13395, EC 3.1.1.-). Catalysed by post-GPI attachment to proteins factor 3: PGAP3.
  (GlcN)1 (Man)3 (EtN)2 (P)2 (protein)1 (Ino-P)1 => (GalNAc)1 (GlcN)1 (Man)3 (EtN)2 (P)2 (protein)1 (Ino-P)1. UDP-N-acetyl-D-galactosamine + G13046 <=> UDP + G13350 (R13390). Catalysed by post-GPI attachment to proteins factor 4: PGAP4 (103054919).

## Other genes on the map
  GPAA1 (103063938): GPI-anchor transamidase subunit GAA1 [K05289]
  PIGK (103066684): GPI-anchor transamidase subunit K [K05290]
  PIGS (103057012): GPI-anchor transamidase subunit S [K05291]
  PIGT (103049680): GPI-anchor transamidase subunit T [K05292]
  PIGU (103062580): GPI-anchor transamidase subunit U [K05293]

Name of this pathway: Glycosylphosphatidylinositol (GPI)-anchor biosynthesis - Python bivittatus (Burmese python)
KEGG pathway pbi00563
Class: Metabolism > Glycan biosynthesis and metabolism

## Modules complete in this genome
  GPI-anchor remodeling (M00983)
